L-arabinose degradation via L-ribulose in Streptomyces nitrosporeus

Class: Carbohydrate degradation. Proteins placed by automatic annotation (unreviewed entries).

Sub-pathway: D-xylulose 5-phosphate from L-arabinose (bacterial route)
Step 1 of 3: L-arabinose isomerase (EC 5.3.1.4). Genes: araA (CP967_00205, A0A5J6FJX2)
  beta-L-arabinopyranose = L-ribulose [RHEA:14821]
Step 2 of 3: ribulokinase (EC 2.7.1.16). Genes: araB (CP967_00200, A0A5J6F6B8)
  L-ribulose + ATP = L-ribulose 5-phosphate + ADP + H(+) [RHEA:22072]
  D-ribulose + ATP = D-ribulose 5-phosphate + ADP + H(+) [RHEA:17601]
